Organism: Kosakonia quasisacchari. Proteins placed by automatic annotation (unreviewed entries).

Sub-pathway: D-xylulose 5-phosphate from L-arabinose (bacterial route)
Step 1 of 3: L-arabinose isomerase (EC 5.3.1.4). Genes: araA (E0L21_07385, A0A4R0HNK1)
  beta-L-arabinopyranose = L-ribulose [RHEA:14821]
Step 2 of 3: ribulokinase (EC 2.7.1.16). Genes: araB (E0L21_07380, A0A4V2M0R9)
  D-ribulose + ATP = D-ribulose 5-phosphate + ADP + H(+) [RHEA:17601]
  L-ribulose + ATP = L-ribulose 5-phosphate + ADP + H(+) [RHEA:22072]
Step 3 of 3: L-ribulose-5-phosphate 4-epimerase (EC 5.1.3.4). Genes: araD (E0L21_07390, A0A4R0HRR2)
  L-ribulose 5-phosphate = D-xylulose 5-phosphate [RHEA:22368]

Pathway: L-arabinose degradation via L-ribulose (carbohydrate degradation) in Kosakonia quasisacchari.
